AGORA2 Klebsiella pneumoniae ERR2221118: genome-scale metabolic model of Klebsiella pneumoniae ERR2221118 (version 2.01)
AGORA2 reconstructs the metabolism of human-associated microbes: drafts from KBase/ModelSEED refined with the DEMETER pipeline (Heinken et al. 2023, PMID 36658342).

The model has 1968 reactions, 1610 metabolites and 997 genes. Metabolites by compartment: cytoplasm 1200, extracellular 205, periplasm 205.
Reactions are grouped by the subsystem they have in other AGORA2 strains.

Subsystems (reactions, genes):
- Transport, periplasmatic: 444, 0
- Exchange/demand reaction: 216, 103
- Glycerophospholipid metabolism: 191, 30
- Fatty acid synthesis: 127, 12
- Nucleotide interconversion: 68, 42
- Arginine and proline metabolism: 37, 49
- Cell wall biosynthesis: 37, 25
- Glycolysis/gluconeogenesis: 35, 59
- Vitamin B12 metabolism: 31, 17
- Valine, leucine, and isoleucine metabolism: 30, 36
- Lipopolysaccharide biosynthesis: 30, 19
- Methionine and cysteine metabolism: 27, 23
- Pyruvate metabolism: 27, 45
- Glycine, serine, alanine, and threonine metabolism: 27, 30
- Pentose phosphate pathway: 27, 44
- Citric acid cycle: 24, 29
- Respiration: 24, 13
- Pyrimidine synthesis: 23, 20
- Ubiquinone and other terpenoid-quinone biosynthesis: 22, 16
- Phenylalanine metabolism: 22, 26
- Starch and sucrose metabolism: 22, 20
- Folate metabolism: 21, 17
- Fructose and mannose metabolism: 20, 22
- Pentose and glucuronate interconversions: 18, 18
- Peptide metabolism: 18, 8
- NAD metabolism: 18, 17
- Histidine metabolism: 16, 18
- Glyoxylate and dicarboxylate metabolism: 16, 23
- Tyrosine metabolism: 15, 20
- Lysine metabolism: 15, 8
- Terpenoid backbone biosynthesis: 15, 9
- Pyrimidine catabolism: 14, 12
- Butanoate metabolism: 13, 18
- Vitamin B6 metabolism: 13, 14
- Purine synthesis: 13, 12
- Aminosugar metabolism: 13, 15
- Vitamin B2 metabolism: 13, 13
- Purine catabolism: 12, 12
- Benzoate degradation: 11, 15
- CoA synthesis: 11, 11
- Alanine and aspartate metabolism: 11, 17
- Galactose metabolism: 11, 16
- Inositol phosphate metabolism: 10, 11
- Thiamine metabolism: 10, 9
- Glutamate metabolism: 9, 12
- Tryptophan metabolism: 9, 12
- Heme synthesis: 9, 8
- Glutathione metabolism: 8, 14
- Fatty acid oxidation: 8, 11
- Urea cycle: 8, 10
- Propanoate metabolism: 7, 16
- Biotin metabolism: 7, 10
- Sulfur metabolism: 7, 12
- Ascorbate and aldarate metabolism: 6, 4
- Plant polysaccharide degradation: 6, 2
- Unassigned: 6, 7
- Drug metabolism: 5, 0
- Beta-alanine metabolism: 4, 6
- Nucleotide salvage pathway: 4, 4
- Transport: 4, 0
- Others: 4, 7
- Cholesterol metabolism: 4, 3
- Naphthalene degradation: 4, 2
- Tetrahydrobiopterin metabolism: 3, 3
- ROS detoxification: 3, 6
- Polycyclic aromatic hydrocarbon degradation: 2, 1
- Aminobenzoate degradation: 2, 4
- Biosynthesis of siderophore group nonribosomal peptides: 2, 3
- Nucleotide sugar metabolism: 2, 3
- tRNA Charging: 2, 2
- Miscellaneous: 2, 3
- Nitrogen metabolism: 2, 1
- Carbon fixation pathways in prokaryotes: 1, 2
- Phosphonate and phosphinate metabolism: 1, 1
- Methane metabolism: 1, 0
- Transport, extracellular: 1, 0
- Exchange and demand reactions: 1, 0
- Squalene and cholesterol synthesis: 1, 1
- Aminophosphonate metabolism: 1, 1
- Oxidative phosphorylation: 1, 2
- Lipoate metabolism: 1, 3
- Selenoamino acid metabolism: 1, 1
- Reactions with no subsystem: 1, 0